Molybdopterin biosynthesis in Deinococcus reticulitermitis

Class: Cofactor biosynthesis. Proteins placed by automatic annotation (unreviewed entries).

Member: molybdopterin molybdotransferase (EC 2.10.1.1). Genes: SAMN04488058_12910 (A0A1H7CG73)
  adenylyl-molybdopterin + molybdate = Mo-molybdopterin + AMP + H(+) [RHEA:35047]
Member: GTP 3',8-cyclase (EC 4.1.99.22). Genes: moaA (SAMN04488058_11724, A0A1H7BB75)
  GTP + AH2 + S-adenosyl-L-methionine = (8S)-3',8-cyclo-7,8-dihydroguanosine 5'-triphosphate + 5'-deoxyadenosine + L-methionine + A + H(+) [RHEA:49576]
Member: cyclic pyranopterin monophosphate synthase (EC 4.6.1.17). Genes: moaC (SAMN04488058_1219, A0A1H7BYK6)
  (8S)-3',8-cyclo-7,8-dihydroguanosine 5'-triphosphate = cyclic pyranopterin phosphate + diphosphate [RHEA:49580]
Other members. Genes: SAMN04488058_101393 (A0A1H6SXI3)
